EMBL GEMs Sphingomonas indica Dd16: Glycerophospholipid metabolism
Organism: Sphingomonas indica Dd16
113 reactions and 15 genes.
The model file names no subsystems; reactions are grouped by the subsystem or pathway that their identifiers have in BiGG, VMH, KEGG or MetaCyc, so a group may be only a fragment of its pathway.

1. Acyl-(acyl carrier protein):phosphate acyltransferase (C12:0)
   Dodecanoyl-ACP (n-C12:0ACP) + H+ + Phosphate → Acyl carrier protein + Dodecanoly-phosphate (n-C12:0)  (cytosol)
   Genes: WP_085218511.1 or (WP_085218511.1 and WP_085218771.1)

2. Acyl-phosphate:glycerol-3-phosphate acyltransferase (C12:0)
   Dodecanoly-phosphate (n-C12:0) + Glycerol 3-phosphate → 1-dodecanoyl-sn-glycerol 3-phosphate + H+ + Phosphate  (cytosol)
   Genes: WP_085219336.1

3. 1-tetradecanoyl-sn-glycerol 3-phosphate O-acyltransferase (n-C12:0), EC 2.3.1.51
   1-dodecanoyl-sn-glycerol 3-phosphate + Dodecanoyl-ACP (n-C12:0ACP) → Acyl carrier protein + 1,2-didodecanoyl-sn-glycerol 3-phosphate  (cytosol)
   Genes: WP_085217914.1

4. CDP-diacylglycerol synthetase (n-C12:0), EC 2.7.7.41
   CTP + H+ + 1,2-didodecanoyl-sn-glycerol 3-phosphate → CDP-1,2-didodecanoylglycerol + Diphosphate  (cytosol)
   Genes: WP_085219026.1

5. Phosphatidylglycerol synthase (n-C12:0), EC 2.7.8.5
   CDP-1,2-didodecanoylglycerol + Glycerol 3-phosphate → CMP + H+ + Phosphatidylglycerophosphate (didodecanoyl, n-C12:0)  (cytosol)
   Genes: WP_085219135.1

6. Phosphatidylserine syntase (n-C12:0), EC 2.7.8.8
   CDP-1,2-didodecanoylglycerol + L-Serine → CMP + H+ + Phosphatidylserine (didodecanoyl, n-C12:0)  (cytosol)
   Genes: WP_085219653.1

7. Phosphatidylserine decarboxylase (n-C12:0), EC 4.1.1.65
   H+ + Phosphatidylserine (didodecanoyl, n-C12:0) → CO2 + Phosphatidylethanolamine (didodecanoyl, n-C12:0)  (cytosol)
   Genes: WP_085219650.1

8. Acylphosphatase (C12:0)
   Dodecanoly-phosphate (n-C12:0) + H2O → Dodecanoate (n-C12:0) + 2 H+ + Phosphate  (cytosol)
   Genes: WP_085218291.1

9. 2-acyl-glycerophospho-glycerol acyltransferase (n-C12:0)
   2-Acyl-sn-glycero-3-phosphoglycerol (n-C12:0) + ATP + Dodecanoate (n-C12:0) → AMP + Phosphatidylglycerol (didodecanoyl, n-C12:0) + Diphosphate  (cytosol)
   Genes: WP_085219137.1

10. Acyl-(acyl carrier protein):phosphate acyltransferase (C14:0)
   H+ + Myristoyl-ACP (n-C14:0ACP) + Phosphate → Acyl carrier protein + Tetradecanoyl-phosphate (n-C14:0)  (cytosol)
   Genes: WP_085218511.1 or (WP_085218511.1 and WP_085218771.1)

11. Acyl-phosphate:glycerol-3-phosphate acyltransferase (C14:0)
   Glycerol 3-phosphate + Tetradecanoyl-phosphate (n-C14:0) → 1-tetradecanoyl-sn-glycerol 3-phosphate + H+ + Phosphate  (cytosol)
   Genes: WP_085219336.1

12. 1-tetradecanoyl-sn-glycerol 3-phosphate O-acyltransferase (n-C14:0), EC 2.3.1.51
   1-tetradecanoyl-sn-glycerol 3-phosphate + Myristoyl-ACP (n-C14:0ACP) → Acyl carrier protein + 1,2-ditetradecanoyl-sn-glycerol 3-phosphate  (cytosol)
   Genes: WP_085217914.1

13. CDP-diacylglycerol synthetase (n-C14:0), EC 2.7.7.41
   CTP + H+ + 1,2-ditetradecanoyl-sn-glycerol 3-phosphate → CDP-1,2-ditetradecanoylglycerol + Diphosphate  (cytosol)
   Genes: WP_085219026.1

14. Phosphatidylglycerol synthase (n-C14:0)
   CDP-1,2-ditetradecanoylglycerol + Glycerol 3-phosphate → CMP + H+ + Phosphatidylglycerophosphate (ditetradecanoyl, n-C14:0)  (cytosol)
   Genes: WP_085219135.1

15. Phosphatidylserine syntase (n-C14:0)
   CDP-1,2-ditetradecanoylglycerol + L-Serine → CMP + H+ + Phosphatidylserine (ditetradecanoyl, n-C14:0)  (cytosol)

16. Phosphatidylserine decarboxylase (n-C14:0)
   H+ + Phosphatidylserine (ditetradecanoyl, n-C14:0) → CO2 + Phosphatidylethanolamine (ditetradecanoyl, n-C14:0)  (cytosol)
   Genes: WP_085219650.1

17. Acylphosphatase (C14:0)
   H2O + Tetradecanoyl-phosphate (n-C14:0) → 2 H+ + Phosphate + Tetradecanoate (n-C14:0)  (cytosol)
   Genes: WP_085218291.1

18. 2-acyl-glycerophospho-glycerol acyltransferase (n-C14:0)
   2-Acyl-sn-glycero-3-phosphoglycerol (n-C14:0) + ATP + Tetradecanoate (n-C14:0) → AMP + Phosphatidylglycerol (ditetradecanoyl, n-C14:0) + Diphosphate  (cytosol)
   Genes: WP_085219137.1

19. Acyl-(acyl carrier protein):phosphate acyltransferase (C14:1)
   H+ + Phosphate + Cis-tetradec-7-enoyl-[acyl-carrier protein] (n-C14:1) → Acyl carrier protein + Tetradecanoyl-phosphate (n-C14:1)  (cytosol)
   Genes: WP_085218511.1 or (WP_085218511.1 and WP_085218771.1)

20. Acyl-phosphate:glycerol-3-phosphate acyltransferase (C14:1)
   Glycerol 3-phosphate + Tetradecanoyl-phosphate (n-C14:1) → 1-tetradec-7-enoyl-sn-glycerol 3-phosphate + H+ + Phosphate  (cytosol)
   Genes: WP_085219336.1

21. 1-tetradec-7-enoyl-sn-glycerol 3-phosphate O-acyltransferase (n-C14:1), EC 2.3.1.51
   1-tetradec-7-enoyl-sn-glycerol 3-phosphate + Cis-tetradec-7-enoyl-[acyl-carrier protein] (n-C14:1) → Acyl carrier protein + 1,2-ditetradec-7-enoyl-sn-glycerol 3-phosphate  (cytosol)
   Genes: WP_085217914.1

22. CDP-diacylglycerol synthetase (n-C14:1), EC 2.7.7.41
   CTP + H+ + 1,2-ditetradec-7-enoyl-sn-glycerol 3-phosphate → CDP-1,2-ditetradec-7-enoylglycerol + Diphosphate  (cytosol)
   Genes: WP_085219026.1

23. Phosphatidylglycerol synthase (n-C14:1)
   CDP-1,2-ditetradec-7-enoylglycerol + Glycerol 3-phosphate → CMP + H+ + Phosphatidylglycerophosphate (ditetradec-7-enoyl, n-C14:1)  (cytosol)
   Genes: WP_085219135.1

24. Acylphosphatase (C14:1)
   H2O + Tetradecanoyl-phosphate (n-C14:1) → 2 H+ + Phosphate + Tetradecenoate (n-C14:1)  (cytosol)
   Genes: WP_085218291.1

25. 2-acyl-glycerophospho-ethanolamine acyltransferase (n-C14:1)
   2-Acyl-sn-glycero-3-phosphoethanolamine (n-C14:1) + ATP + Tetradecenoate (n-C14:1) → AMP + Phosphatidylethanolamine (ditetradec-7-enoyl, n-C14:1) + Diphosphate  (cytosol)
   Genes: WP_085219137.1

26. 2-acyl-glycerophospho-glycerol acyltransferase (n-C14:1)
   2-Acyl-sn-glycero-3-phosphoglycerol (n-C14:1) + ATP + Tetradecenoate (n-C14:1) → AMP + Phosphatidylglycerol (ditetradec-7-enoyl, n-C14:1) + Diphosphate  (cytosol)
   Genes: WP_085219137.1

27. Acyl-(acyl carrier protein):phosphate acyltransferase (C16:0)
   H+ + Palmitoyl-ACP (n-C16:0ACP) + Phosphate → Acyl carrier protein + Hexadecanoyl-phosphate (n-C16:0)  (cytosol)
   Genes: WP_085218511.1 or (WP_085218511.1 and WP_085218771.1)

28. Acyl-phosphate:glycerol-3-phosphate acyltransferase (C16:0)
   Glycerol 3-phosphate + Hexadecanoyl-phosphate (n-C16:0) → 1-hexadecanoyl-sn-glycerol 3-phosphate + H+ + Phosphate  (cytosol)
   Genes: WP_085219336.1

29. 1-hexadecanoyl-sn-glycerol 3-phosphate O-acyltransferase (n-C16:0), EC 2.3.1.51
   1-hexadecanoyl-sn-glycerol 3-phosphate + Palmitoyl-ACP (n-C16:0ACP) → Acyl carrier protein + 1,2-dihexadecanoyl-sn-glycerol 3-phosphate  (cytosol)
   Genes: WP_085217798.1 or WP_085217914.1

30. CDP-diacylglycerol synthetase (n-C16:0), EC 2.7.7.41
   CTP + H+ + 1,2-dihexadecanoyl-sn-glycerol 3-phosphate → CDP-1,2-dihexadecanoylglycerol + Diphosphate  (cytosol)
   Genes: WP_085219026.1

31. Phosphatidylglycerol synthase (n-C16:0), EC 2.7.8.5
   CDP-1,2-dihexadecanoylglycerol + Glycerol 3-phosphate → CMP + H+ + Phosphatidylglycerophosphate (dihexadecanoyl, n-C16:0)  (cytosol)
   Genes: WP_085219135.1

32. Phosphatidylserine syntase (n-C16:0), EC 2.7.8.8
   CDP-1,2-dihexadecanoylglycerol + L-Serine → CMP + H+ + Phosphatidylserine (dihexadecanoyl, n-C16:0)  (cytosol)
   Genes: WP_085219653.1

33. Phosphatidylserine decarboxylase (n-C16:0), EC 4.1.1.65
   H+ + Phosphatidylserine (dihexadecanoyl, n-C16:0) → CO2 + Phosphatidylethanolamine (dihexadecanoyl, n-C16:0)  (cytosol)
   Genes: WP_085219650.1

34. Acylphosphatase (C16:0)
   H2O + Hexadecanoyl-phosphate (n-C16:0) → 2 H+ + Hexadecanoate (n-C16:0) + Phosphate  (cytosol)
   Genes: WP_085218291.1

35. 2-acyl-glycerophospho-glycerol acyltransferase (n-C16:0)
   2-Acyl-sn-glycero-3-phosphoglycerol (n-C16:0) + ATP + Hexadecanoate (n-C16:0) → AMP + Phosphatidylglycerol (dihexadecanoyl, n-C16:0) + Diphosphate  (cytosol)
   Genes: WP_085219137.1

36. Acyl-(acyl carrier protein):phosphate acyltransferase (C16:1)
   H+ + Cis-hexadec-9-enoyl-[acyl-carrier protein] (n-C16:1) + Phosphate → Acyl carrier protein + Hexadecanoyl-phosphate (n-C16:1)  (cytosol)
   Genes: WP_085218511.1 or (WP_085218511.1 and WP_085218771.1)

37. Acyl-phosphate:glycerol-3-phosphate acyltransferase (C16:1)
   Glycerol 3-phosphate + Hexadecanoyl-phosphate (n-C16:1) → 1-hexadec-9-enoyl-sn-glycerol 3-phosphate + H+ + Phosphate  (cytosol)
   Genes: WP_085219336.1

38. 1-hexadec-7-enoyl-sn-glycerol 3-phosphate O-acyltransferase (n-C16:1), EC 2.3.1.51
   1-hexadec-9-enoyl-sn-glycerol 3-phosphate + Cis-hexadec-9-enoyl-[acyl-carrier protein] (n-C16:1) → Acyl carrier protein + 1,2-dihexadec-9-enoyl-sn-glycerol 3-phosphate  (cytosol)
   Genes: WP_085217914.1

39. CDP-diacylglycerol synthetase (n-C16:1), EC 2.7.7.41
   CTP + H+ + 1,2-dihexadec-9-enoyl-sn-glycerol 3-phosphate → CDP-1,2-dihexadec-9-enoylglycerol + Diphosphate  (cytosol)
   Genes: WP_085219026.1

40. Phosphatidylglycerol synthase (n-C16:1), EC 2.7.8.5
   CDP-1,2-dihexadec-9-enoylglycerol + Glycerol 3-phosphate → CMP + H+ + Phosphatidylglycerophosphate (dihexadec-9-enoyl, n-C16:1)  (cytosol)
   Genes: WP_085219135.1

41. Phosphatidylserine syntase (n-C16:1), EC 2.7.8.8
   CDP-1,2-dihexadec-9-enoylglycerol + L-Serine → CMP + H+ + Phosphatidylserine (dihexadec-9-enoyl, n-C16:1)  (cytosol)
   Genes: WP_085219653.1

42. Phosphatidylserine decarboxylase (n-C16:1), EC 4.1.1.65
   H+ + Phosphatidylserine (dihexadec-9-enoyl, n-C16:1) → CO2 + Phosphatidylethanolamine (dihexadec-9enoyl, n-C16:1)  (cytosol)
   Genes: WP_085219650.1

43. Acylphosphatase (C16:1)
   H2O + Hexadecanoyl-phosphate (n-C16:1) → 2 H+ + Hexadecenoate (n-C16:1) + Phosphate  (cytosol)
   Genes: WP_085218291.1

44. 2-acyl-glycerophospho-glycerol acyltransferase (n-C16:1)
   2-Acyl-sn-glycero-3-phosphoglycerol (n-C16:1) + ATP + Hexadecenoate (n-C16:1) → AMP + Phosphatidylglycerol (dihexadec-9-enoyl, n-C16:1) + Diphosphate  (cytosol)
   Genes: WP_085219137.1

45. Acyl-(acyl carrier protein):phosphate acyltransferase (C18:0)
   H+ + Octadecanoyl-ACP (n-C18:0ACP) + Phosphate → Acyl carrier protein + Octadecanoyl-phosphate (n-C18:0)  (cytosol)
   Genes: WP_085218511.1 or (WP_085218511.1 and WP_085218771.1)

46. Acyl-phosphate:glycerol-3-phosphate acyltransferase (C18:0)
   Glycerol 3-phosphate + Octadecanoyl-phosphate (n-C18:0) → 1-octadecanoyl-sn-glycerol 3-phosphate + H+ + Phosphate  (cytosol)
   Genes: WP_085219336.1

47. 1-octadecanoyl-sn-glycerol 3-phosphate O-acyltransferase (n-C18:0), EC 2.3.1.51
   1-octadecanoyl-sn-glycerol 3-phosphate + Octadecanoyl-ACP (n-C18:0ACP) → Acyl carrier protein + 1,2-dioctadecanoyl-sn-glycerol 3-phosphate  (cytosol)
   Genes: WP_085217914.1

48. CDP-diacylglycerol synthetase (n-C18:0), EC 2.7.7.41
   CTP + H+ + 1,2-dioctadecanoyl-sn-glycerol 3-phosphate → CDP-1,2-dioctadecanoylglycerol + Diphosphate  (cytosol)
   Genes: WP_085219026.1

49. Phosphatidylglycerol synthase (n-C18:0), EC 2.7.8.5
   CDP-1,2-dioctadecanoylglycerol + Glycerol 3-phosphate → CMP + H+ + Phosphatidylglycerophosphate (dioctadecanoyl, n-C18:0)  (cytosol)
   Genes: WP_085219135.1

50. Phosphatidylglycerol phosphate phosphatase (n-C18:0), EC 3.1.3.27
   H2O + Phosphatidylglycerophosphate (dioctadecanoyl, n-C18:0) → Phosphatidylglycerol (dioctadecanoyl, n-C18:0) + Phosphate  (cytosol)

51. Phosphatidylserine syntase (n-C18:0), EC 2.7.8.8
   CDP-1,2-dioctadecanoylglycerol + L-Serine → CMP + H+ + Phosphatidylserine (dioctadecanoyl, n-C18:0)  (cytosol)
   Genes: WP_085219653.1

52. Phosphatidylserine decarboxylase (n-C18:0), EC 4.1.1.65
   H+ + Phosphatidylserine (dioctadecanoyl, n-C18:0) → CO2 + Phosphatidylethanolamine (dioctadecanoyl, n-C18:0)  (cytosol)
   Genes: WP_085219650.1

53. Acylphosphatase (C18:0)
   H2O + Octadecanoyl-phosphate (n-C18:0) → 2 H+ + Octadecanoate (n-C18:0) + Phosphate  (cytosol)
   Genes: WP_085218291.1

54. Acyl-(acyl carrier protein):phosphate acyltransferase (C18:1)
   H+ + Cis-octadec-11-enoyl-[acyl-carrier protein] (n-C18:1) + Phosphate → Acyl carrier protein + Octadecanoyl-phosphate (n-C18:1)  (cytosol)
   Genes: WP_085218511.1 or (WP_085218511.1 and WP_085218771.1)

55. Acyl-phosphate:glycerol-3-phosphate acyltransferase (C18:1)
   Glycerol 3-phosphate + Octadecanoyl-phosphate (n-C18:1) → 1-octadec-11-enoyl-sn-glycerol 3-phosphate + H+ + Phosphate  (cytosol)
   Genes: WP_085219336.1

56. 1-octadec-7-enoyl-sn-glycerol 3-phosphate O-acyltransferase (n-C18:1), EC 2.3.1.51
   1-octadec-11-enoyl-sn-glycerol 3-phosphate + Cis-octadec-11-enoyl-[acyl-carrier protein] (n-C18:1) → Acyl carrier protein + 1,2-dioctadec-11-enoyl-sn-glycerol 3-phosphate  (cytosol)
   Genes: WP_085217914.1

57. CDP-diacylglycerol synthetase (n-C18:1), EC 2.7.7.41
   CTP + H+ + 1,2-dioctadec-11-enoyl-sn-glycerol 3-phosphate → CDP-1,2-dioctadec-11-enoylglycerol + Diphosphate  (cytosol)
   Genes: WP_085219026.1

58. Phosphatidylglycerol synthase (n-C18:1), EC 2.7.8.5
   CDP-1,2-dioctadec-11-enoylglycerol + Glycerol 3-phosphate → CMP + H+ + Phosphatidylglycerophosphate (dioctadec-11-enoyl, n-C18:1)  (cytosol)
   Genes: WP_085219135.1

59. Phosphatidylglycerol phosphate phosphatase (n-C18:1), EC 3.1.3.27
   H2O + Phosphatidylglycerophosphate (dioctadec-11-enoyl, n-C18:1) → Phosphatidylglycerol (dioctadec-11-enoyl, n-C18:1) + Phosphate  (cytosol)

60. Phosphatidylserine syntase (n-C18:1), EC 2.7.8.8
   CDP-1,2-dioctadec-11-enoylglycerol + L-Serine → CMP + H+ + Phosphatidylserine (dioctadec-11-enoyl, n-C18:1)  (cytosol)
   Genes: WP_085219653.1

61. Phosphatidylserine decarboxylase (n-C18:1), EC 4.1.1.65
   H+ + Phosphatidylserine (dioctadec-11-enoyl, n-C18:1) → CO2 + Phosphatidylethanolamine (dioctadec-11-enoyl, n-C18:1)  (cytosol)
   Genes: WP_085219650.1

62. Acylphosphatase (C18:1)
   H2O + Octadecanoyl-phosphate (n-C18:1) → 2 H+ + Octadecenoate (n-C18:1) + Phosphate  (cytosol)
   Genes: WP_085218291.1

63. Lysophospholipase L2 (2-acylglycerophosphoglycerol, n-C12:0)
   2-Acyl-sn-glycero-3-phosphoglycerol (n-C12:0) + H2O → Dodecanoate (n-C12:0) + Glycerophosphoglycerol + H+  (cytosol)
   Genes: WP_085217180.1

64. Glycerophosphodiester phosphodiesterase (Glycerophosphoglycerol), EC 3.1.4.46
   Glycerophosphoglycerol + H2O → Glycerol + Glycerol 3-phosphate + H+  (cytosol)

65. Glycerol-3-phosphate dehydrogenase (NAD), EC 1.1.1.94
   Glycerol 3-phosphate + NAD+ ⇌ Dihydroxyacetone phosphate + H+ + NADH  (cytosol)
   Genes: WP_085217855.1

66. Lysophospholipase L2 (2-acylglycerophosphoglycerol, n-C14:0)
   2-Acyl-sn-glycero-3-phosphoglycerol (n-C14:0) + H2O → Glycerophosphoglycerol + H+ + Tetradecanoate (n-C14:0)  (cytosol)
   Genes: WP_085217180.1

67. Lysophospholipase L2 (2-acylglycerophosphoglycerol, n-C14:1)
   2-Acyl-sn-glycero-3-phosphoglycerol (n-C14:1) + H2O → Glycerophosphoglycerol + H+ + Tetradecenoate (n-C14:1)  (cytosol)
   Genes: WP_085217180.1

68. Lysophospholipase L2 (2-acylglycerophosphoglycerol, n-C16:0)
   2-Acyl-sn-glycero-3-phosphoglycerol (n-C16:0) + H2O → Glycerophosphoglycerol + H+ + Hexadecanoate (n-C16:0)  (cytosol)
   Genes: WP_085217180.1

69. Lysophospholipase L2 (2-acylglycerophosphoglycerol, n-C16:1)
   2-Acyl-sn-glycero-3-phosphoglycerol (n-C16:1) + H2O → Glycerophosphoglycerol + H+ + Hexadecenoate (n-C16:1)  (cytosol)
   Genes: WP_085217180.1

70. Phosphatidylglycerol phosphate phosphatase (periplasm, n-C14:0), EC 3.1.3.27
   H2O + Phosphatidylglycerophosphate (didodecanoyl, n-C12:0) → Phosphatidylglycerol (didodecanoyl, n-C12:0) + Phosphate  (periplasm)

71. Phospholipase A1 (phosphatidylglycerol, n-C12:0) (periplasm)
   H2O + Phosphatidylglycerol (didodecanoyl, n-C12:0) → 2-Acyl-sn-glycero-3-phosphoglycerol (n-C12:0) + Dodecanoate (n-C12:0) + H+  (periplasm)

72. Phosphatidylglycerol phosphate phosphatase (periplasm, n-C14:0)
   H2O + Phosphatidylglycerophosphate (ditetradecanoyl, n-C14:0) → Phosphatidylglycerol (ditetradecanoyl, n-C14:0) + Phosphate  (periplasm)

73. Phospholipase A1 (phosphatidylglycerol, n-C14:0) (periplasm)
   H2O + Phosphatidylglycerol (ditetradecanoyl, n-C14:0) → 2-Acyl-sn-glycero-3-phosphoglycerol (n-C14:0) + H+ + Tetradecanoate (n-C14:0)  (periplasm)

74. Phosphatidylglycerol phosphate phosphatase (periplasm, n-C14:1)
   H2O + Phosphatidylglycerophosphate (ditetradec-7-enoyl, n-C14:1) → Phosphatidylglycerol (ditetradec-7-enoyl, n-C14:1) + Phosphate  (periplasm)

75. Phospholipase A1 (phosphatidylglycerol, n-C14:1) (periplasm)
   H2O + Phosphatidylglycerol (ditetradec-7-enoyl, n-C14:1) → 2-Acyl-sn-glycero-3-phosphoglycerol (n-C14:1) + H+ + Tetradecenoate (n-C14:1)  (periplasm)

76. Phosphatidylglycerol phosphate phosphatase (periplasm, n-C16:0), EC 3.1.3.27
   H2O + Phosphatidylglycerophosphate (dihexadecanoyl, n-C16:0) → Phosphatidylglycerol (dihexadecanoyl, n-C16:0) + Phosphate  (periplasm)

77. Phospholipase A1 (phosphatidylglycerol, n-C16:0) (periplasm)
   H2O + Phosphatidylglycerol (dihexadecanoyl, n-C16:0) → 2-Acyl-sn-glycero-3-phosphoglycerol (n-C16:0) + H+ + Hexadecanoate (n-C16:0)  (periplasm)

78. Phosphatidylglycerol phosphate phosphatase (periplasm, n-C16:1), EC 3.1.3.27
   H2O + Phosphatidylglycerophosphate (dihexadec-9-enoyl, n-C16:1) → Phosphatidylglycerol (dihexadec-9-enoyl, n-C16:1) + Phosphate  (periplasm)

79. Phospholipase A1 (phosphatidylglycerol, n-C16:1) (periplasm)
   H2O + Phosphatidylglycerol (dihexadec-9-enoyl, n-C16:1) → 2-Acyl-sn-glycero-3-phosphoglycerol (n-C16:1) + H+ + Hexadecenoate (n-C16:1)  (periplasm)

80. Phosphatidylglycerol phosphate phosphatase (periplasm, n-C18:0), EC 3.1.3.27
   H2O + Phosphatidylglycerophosphate (dioctadecanoyl, n-C18:0) → Phosphatidylglycerol (dioctadecanoyl, n-C18:0) + Phosphate  (periplasm)

81. Cardiolipin synthase (periplasmic, n-C18:0)
   2 Phosphatidylglycerol (dioctadecanoyl, n-C18:0) ⇌ Cardiolipin (tetraoctadecanoyl, n-C18:0) + Glycerol  (periplasm)
   Genes: WP_085217936.1

82. Cardiolipin hydrolase (periplasm, n-C18:0)
   Cardiolipin (tetraoctadecanoyl, n-C18:0) + H2O → H+ + 1,2-dioctadecanoyl-sn-glycerol 3-phosphate + Phosphatidylglycerol (dioctadecanoyl, n-C18:0)  (periplasm)

83. Phospholipase A2 (phosphatidate, n-C18:0) (periplasm), EC 3.1.1.4
   H2O + 1,2-dioctadecanoyl-sn-glycerol 3-phosphate → 1-octadecanoyl-sn-glycerol 3-phosphate + H+ + Octadecanoate (n-C18:0)  (periplasm)

84. Lysophospholipase L1 (2-acylglycerophosphotidate, n-C18:0) (periplasm), EC 3.1.1.5
   1-octadecanoyl-sn-glycerol 3-phosphate + H2O → Glycerol 3-phosphate + H+ + Octadecanoate (n-C18:0)  (periplasm)
   Genes: WP_085218059.1

85. Cardiolipin synthase (periplasmic, n-C18:1)
   2 Phosphatidylglycerol (dioctadec-11-enoyl, n-C18:1) ⇌ Cardiolipin (tetraoctadec-11-enoyl, n-C18:1) + Glycerol  (periplasm)
   Genes: WP_085217936.1

86. Cardiolipin hydrolase (periplasm, n-C18:1)
   Cardiolipin (tetraoctadec-11-enoyl, n-C18:1) + H2O → H+ + 1,2-dioctadec-11-enoyl-sn-glycerol 3-phosphate + Phosphatidylglycerol (dioctadec-11-enoyl, n-C18:1)  (periplasm)

87. Phospholipase A2 (phosphatidate, n-C18:1) (periplasm)
   H2O + 1,2-dioctadec-11-enoyl-sn-glycerol 3-phosphate → 1-octadec-11-enoyl-sn-glycerol 3-phosphate + H+ + Octadecenoate (n-C18:1)  (periplasm)

88. Lysophospholipase L1 (2-acylglycerophosphotidate, n-C18:1) (periplasm)
   1-octadec-11-enoyl-sn-glycerol 3-phosphate + H2O → Glycerol 3-phosphate + H+ + Octadecenoate (n-C18:1)  (periplasm)
   Genes: WP_085218059.1

89. Phosphatidylglycerol phosphate phosphatase (periplasm, n-C18:1), EC 3.1.3.27
   H2O + Phosphatidylglycerophosphate (dioctadec-11-enoyl, n-C18:1) → Phosphatidylglycerol (dioctadec-11-enoyl, n-C18:1) + Phosphate  (periplasm)

90. Phospholipase A1 (phosphatidylethanolamine, n-C14:1) (periplasm)
   H2O + Phosphatidylethanolamine (ditetradec-7-enoyl, n-C14:1) → 2-Acyl-sn-glycero-3-phosphoethanolamine (n-C14:1) + H+ + Tetradecenoate (n-C14:1)  (periplasm)

91. Phospholipase A2 (phosphatidate, n-C12:0) (periplasm), EC 3.1.1.4
   H2O + 1,2-didodecanoyl-sn-glycerol 3-phosphate → 1-dodecanoyl-sn-glycerol 3-phosphate + Dodecanoate (n-C12:0) + H+  (periplasm)

92. Lysophospholipase L1 (2-acylglycerophosphotidate, n-C12:0) (periplasm), EC 3.1.1.5
   1-dodecanoyl-sn-glycerol 3-phosphate + H2O → Dodecanoate (n-C12:0) + Glycerol 3-phosphate + H+  (periplasm)
   Genes: WP_085218059.1

93. Phospholipase A2 (phosphatidate, n-C14:0) (periplasm), EC 3.1.1.4
   H2O + 1,2-ditetradecanoyl-sn-glycerol 3-phosphate → 1-tetradecanoyl-sn-glycerol 3-phosphate + H+ + Tetradecanoate (n-C14:0)  (periplasm)

94. Lysophospholipase L1 (2-acylglycerophosphotidate, n-C14:0) (periplasm), EC 3.1.1.5
   1-tetradecanoyl-sn-glycerol 3-phosphate + H2O → Glycerol 3-phosphate + H+ + Tetradecanoate (n-C14:0)  (periplasm)
   Genes: WP_085218059.1

95. Phospholipase A2 (phosphatidate, n-C14:1) (periplasm), EC 3.1.1.4
   H2O + 1,2-ditetradec-7-enoyl-sn-glycerol 3-phosphate → 1-tetradec-7-enoyl-sn-glycerol 3-phosphate + H+ + Tetradecenoate (n-C14:1)  (periplasm)

96. Lysophospholipase L1 (2-acylglycerophosphotidate, n-C14:1) (periplasm), EC 3.1.1.5
   1-tetradec-7-enoyl-sn-glycerol 3-phosphate + H2O → Glycerol 3-phosphate + H+ + Tetradecenoate (n-C14:1)  (periplasm)
   Genes: WP_085218059.1

97. Phospholipase A2 (phosphatidate, n-C16:0) (periplasm), EC 3.1.1.4
   H2O + 1,2-dihexadecanoyl-sn-glycerol 3-phosphate → 1-hexadecanoyl-sn-glycerol 3-phosphate + H+ + Hexadecanoate (n-C16:0)  (periplasm)

98. Lysophospholipase L1 (2-acylglycerophosphotidate, n-C16:0) (periplasm), EC 3.1.1.5
   1-hexadecanoyl-sn-glycerol 3-phosphate + H2O → Glycerol 3-phosphate + H+ + Hexadecanoate (n-C16:0)  (periplasm)
   Genes: WP_085218059.1

99. Phospholipase A2 (phosphatidate, n-C16:1) (periplasm)
   H2O + 1,2-dihexadec-9-enoyl-sn-glycerol 3-phosphate → 1-hexadec-9-enoyl-sn-glycerol 3-phosphate + H+ + Hexadecenoate (n-C16:1)  (periplasm)

100. Lysophospholipase L1 (2-acylglycerophosphotidate, n-C16:1) (periplasm)
   1-hexadec-9-enoyl-sn-glycerol 3-phosphate + H2O → Glycerol 3-phosphate + H+ + Hexadecenoate (n-C16:1)  (periplasm)
   Genes: WP_085218059.1

101. Phospholipase A2 (phosphatidylethanolamine, n-C12:0) (periplasm)
   H2O + Phosphatidylethanolamine (didodecanoyl, n-C12:0) → 1-Acyl-sn-glycero-3-phosphoethanolamine (n-C12:0) + Dodecanoate (n-C12:0) + H+  (periplasm)

102. Lysophospholipase L1 (2-acylglycerophosphoethanolamine, n-C12:0) (periplasm)
   1-Acyl-sn-glycero-3-phosphoethanolamine (n-C12:0) + H2O → Dodecanoate (n-C12:0) + Sn-Glycero-3-phosphoethanolamine + H+  (periplasm)
   Genes: WP_085218059.1

103. Phospholipase A2 (phosphatidylethanolamine, n-C14:0) (periplasm)
   H2O + Phosphatidylethanolamine (ditetradecanoyl, n-C14:0) → 1-Acyl-sn-glycero-3-phosphoethanolamine (n-C14:0) + H+ + Tetradecanoate (n-C14:0)  (periplasm)

104. Lysophospholipase L1 (2-acylglycerophosphoethanolamine, n-C14:0) (periplasm)
   1-Acyl-sn-glycero-3-phosphoethanolamine (n-C14:0) + H2O → Sn-Glycero-3-phosphoethanolamine + H+ + Tetradecanoate (n-C14:0)  (periplasm)
   Genes: WP_085218059.1

105. Phospholipase A2 (phosphatidylethanolamine, n-C16:0) (periplasm)
   H2O + Phosphatidylethanolamine (dihexadecanoyl, n-C16:0) → 1-Acyl-sn-glycero-3-phosphoethanolamine (n-C16:0) + H+ + Hexadecanoate (n-C16:0)  (periplasm)

106. Lysophospholipase L1 (2-acylglycerophosphoethanolamine, n-C16:0) (periplasm)
   1-Acyl-sn-glycero-3-phosphoethanolamine (n-C16:0) + H2O → Sn-Glycero-3-phosphoethanolamine + H+ + Hexadecanoate (n-C16:0)  (periplasm)
   Genes: WP_085218059.1

107. Phospholipase A2 (phosphatidylethanolamine, n-C16:1) (periplasm)
   H2O + Phosphatidylethanolamine (dihexadec-9enoyl, n-C16:1) → 1-Acyl-sn-glycero-3-phosphoethanolamine (n-C16:1) + H+ + Hexadecenoate (n-C16:1)  (periplasm)

108. Lysophospholipase L1 (2-acylglycerophosphoethanolamine, n-C16:1) (periplasm)
   1-Acyl-sn-glycero-3-phosphoethanolamine (n-C16:1) + H2O → Sn-Glycero-3-phosphoethanolamine + H+ + Hexadecenoate (n-C16:1)  (periplasm)
   Genes: WP_085218059.1

109. Phospholipase A2 (phosphatidylethanolamine, n-C18:0) (periplasm)
   H2O + Phosphatidylethanolamine (dioctadecanoyl, n-C18:0) → 1-Acyl-sn-glycero-3-phosphoethanolamine (n-C18:0) + H+ + Octadecanoate (n-C18:0)  (periplasm)

110. Lysophospholipase L1 (2-acylglycerophosphoethanolamine, n-C18:0) (periplasm)
   1-Acyl-sn-glycero-3-phosphoethanolamine (n-C18:0) + H2O → Sn-Glycero-3-phosphoethanolamine + H+ + Octadecanoate (n-C18:0)  (periplasm)
   Genes: WP_085218059.1

111. Phospholipase A2 (phosphatidylethanolamine, n-C18:1) (periplasm)
   H2O + Phosphatidylethanolamine (dioctadec-11-enoyl, n-C18:1) → 1-Acyl-sn-glycero-3-phosphoethanolamine (n-C18:1) + H+ + Octadecenoate (n-C18:1)  (periplasm)

112. Lysophospholipase L1 (2-acylglycerophosphoethanolamine, n-C18:1) (periplasm)
   1-Acyl-sn-glycero-3-phosphoethanolamine (n-C18:1) + H2O → Sn-Glycero-3-phosphoethanolamine + H+ + Octadecenoate (n-C18:1)  (periplasm)
   Genes: WP_085218059.1

113. Sulfite reductase
   5 H+ + 3 NADH + Sulfite → 3 H2O + Hydrogen sulfide + 3 NAD+  (cytosol)

Genes: WP_085219137.1, WP_085218511.1, WP_085218771.1, WP_085217914.1, WP_085217798.1, WP_085219336.1, WP_085218291.1, WP_085217936.1, WP_085219026.1, WP_085217855.1, WP_085218059.1, WP_085217180.1, WP_085219135.1, WP_085219650.1, WP_085219653.1